Target: ADARB2-AS1
Organism: Homo sapiens
Evidence: text mining, prediction, high-throughput screens or automatic expansion of pathway diagrams; not curated as such by hand
Identifier: A8MUL3
Protein name: Putative uncharacterized protein ADARB2-AS1

Text-mined or predicted regulation:
Transcription factors without a cited paper, each regulates transcription of ADARB2-AS1: FOS, TFAP2C [PAZAR, DoRothEA confidence D]